Organism: Glycine soja
Source: PlantRegMap
Method: promoter motif matches that lie in conserved elements or pass the FunTFBS conservation filter

Targets with a functional binding site (FunTFBS) (23):
glysoja_037947 glysoja_025656 glysoja_002287 glysoja_019827 glysoja_022739 glysoja_046127 glysoja_047988 glysoja_009028 glysoja_049326 glysoja_016792 glysoja_040370 glysoja_019500 glysoja_034857 glysoja_049325 glysoja_037801 glysoja_045309 glysoja_000751 glysoja_037191 glysoja_027851 glysoja_027683 glysoja_047029 glysoja_011076 glysoja_029561

Targets with a motif in a conserved element (140):
glysoja_035318, glysoja_012405, glysoja_039561, glysoja_005195, glysoja_030480, glysoja_003661, glysoja_010113, glysoja_028855, glysoja_020813, glysoja_011251, glysoja_005770, glysoja_031034, glysoja_022400, glysoja_017089, glysoja_005320, glysoja_005100, glysoja_027849, glysoja_033262, glysoja_039912, glysoja_006843, glysoja_046020, glysoja_003179, glysoja_019356, glysoja_042799, glysoja_015127,
glysoja_020330, glysoja_013947, glysoja_030929, glysoja_007194, glysoja_037600, glysoja_010370, glysoja_045800, glysoja_043999, glysoja_025450, glysoja_033822, glysoja_013164, glysoja_010776, glysoja_034678, glysoja_004189, glysoja_022497, glysoja_020221, glysoja_036744, glysoja_005610, glysoja_016127, glysoja_049455, glysoja_038838, glysoja_043382, glysoja_009537, glysoja_012969, glysoja_016937,
glysoja_017047, glysoja_029564, glysoja_009852, glysoja_003162, glysoja_028739, glysoja_039094, glysoja_010814, glysoja_008583, glysoja_014264, glysoja_026298, glysoja_003749, glysoja_048809, glysoja_043861, glysoja_019083, glysoja_048472, glysoja_041617, glysoja_032190, glysoja_049686, glysoja_037473, glysoja_015538, glysoja_043983, glysoja_047301, glysoja_012212, glysoja_002837, glysoja_008416,
glysoja_021954, glysoja_019446, glysoja_006496, glysoja_011684, glysoja_018013, glysoja_004374, glysoja_012521, glysoja_005951, glysoja_002570, glysoja_036938, glysoja_024600, glysoja_029043, glysoja_022979, glysoja_001812, glysoja_009876, glysoja_024222, glysoja_027097, glysoja_018861, glysoja_014498, glysoja_010657, glysoja_022287, glysoja_015985, glysoja_014817, glysoja_009820, glysoja_023519,
glysoja_009664, glysoja_031534, glysoja_030635, glysoja_014228, glysoja_028433, glysoja_017954, glysoja_016171, glysoja_028450, glysoja_044322, glysoja_003413, glysoja_028519, glysoja_039799, glysoja_031504, glysoja_008504, glysoja_047839, glysoja_023485, glysoja_043849, glysoja_041133, glysoja_039555, glysoja_032639, glysoja_022947, glysoja_024519, glysoja_005712, glysoja_046555, glysoja_028913,
glysoja_031675, glysoja_014265, glysoja_034202, glysoja_011297, glysoja_034062, glysoja_023624, glysoja_028694, glysoja_047097, glysoja_031573, glysoja_009035, glysoja_026562, glysoja_018988, glysoja_010097, glysoja_044212, glysoja_007302

Regulon: glysoja_003162 targets
